Organism: Furnarius figulus. Proteins placed by automatic annotation (unreviewed entries).

Sub-pathway: L-glutamate 5-semialdehyde from L-glutamate
Step 2 of 2: glutamate-5-semialdehyde dehydrogenase (EC 1.2.1.41); glutamate 5-kinase (EC 2.7.2.11). Genes: Aldh18a1 (FURFIG_R06721, A0A7K5B3S1)
  L-glutamate 5-semialdehyde + phosphate + NADP(+) = L-glutamyl 5-phosphate + NADPH + H(+) [RHEA:19541]
  L-glutamate + ATP = L-glutamyl 5-phosphate + ADP [RHEA:14877]

Sub-pathway: L-glutamate 5-semialdehyde from L-ornithine
Step 1 of 1: ornithine aminotransferase (EC 2.6.1.13). Genes: Oat (FURFIG_R10902, A0A7K5APV5)
  a 2-oxocarboxylate + L-ornithine = L-glutamate 5-semialdehyde + an L-alpha-amino acid [RHEA:13877]
  L-ornithine + 2-oxoglutarate = L-glutamate 5-semialdehyde + L-glutamate [RHEA:25160]

Sub-pathway: L-proline from L-glutamate 5-semialdehyde
Step 1 of 1: pyrroline-5-carboxylate reductase (EC 1.5.1.2). Genes: Pycr3 (FURFIG_R08980, A0A7K5BKD2)
  L-proline + NAD(+) = (S)-1-pyrroline-5-carboxylate + NADH + 2 H(+) [RHEA:14105]
  L-proline + NADP(+) = (S)-1-pyrroline-5-carboxylate + NADPH + 2 H(+) [RHEA:14109]
Step 1 of 1: pyrroline-5-carboxylate reductase (EC 1.5.1.2). Genes: Pycr2 (FURFIG_R04634, A0A7K5AI25)
  L-proline + NADP(+) = (S)-1-pyrroline-5-carboxylate + NADPH + 2 H(+) [RHEA:14109]
  L-proline + NAD(+) = (S)-1-pyrroline-5-carboxylate + NADH + 2 H(+) [RHEA:14105]

Pathway: L-proline biosynthesis (amino-acid biosynthesis) in Furnarius figulus.
